One subsystem of EMBL GEMs Saccharomonospora marina XMU15, a genome-scale metabolic model of Saccharomonospora marina XMU15: 42 reactions and 1 gene.
The model file names no subsystems; reactions are grouped by the subsystem or pathway that their identifiers have in BiGG, VMH, KEGG or MetaCyc, so a group may be only a fragment of its pathway.

- 3 Hydroxyphenylacetic acid [extracellular space] <-> 3 Hydroxyphenylacetic acid [periplasm]. 3 hydroxyphenylacetic acid transport via diffusion extracellular to periplasm, encoded by WP_009155182.1.
- L-alanine-D-glutamate-meso-2,6-diaminoheptanedioate-D-alanine [extracellular space] <-> L-alanine-D-glutamate-meso-2,6-diaminoheptanedioate-D-alanine [periplasm]. LalaDgluMdapDala (pentapeptide) transport via diffusion (extracellular to periplasm), no gene assigned.
- Agmatine [extracellular space] <-> Agmatine [periplasm]. Agmatine transport via diffusion (extracellular to periplasm), no gene assigned.
- 2-Oxoglutarate [extracellular space] <-> 2-Oxoglutarate [periplasm]. Alpha-ketoglutarate transport via diffusion (extracellular to periplasm), no gene assigned.
- D-Alanyl-D-alanine [extracellular space] <-> D-Alanyl-D-alanine [periplasm]. D-alanyl-D-alanine (DalaDala) transport via diffusion (extracellular to periplasm), no gene assigned.
- N-Acetyl-D-glucosamine(anhydrous)N-Acetylmuramic acid [extracellular space] <-> N-Acetyl-D-glucosamine(anhydrous)N-Acetylmuramic acid [periplasm]. GlcNAc-anhMurNAc transport via diffusion (extracellular to periplasm), no gene assigned.
- L-Arabinose [extracellular space] <-> L-Arabinose [periplasm]. L-arabinose transport via diffusion (extracellular to periplasm), no gene assigned.
- Arsenite [extracellular space] <-> Arsenite [periplasm]. Arsenite transport via diffusion (extracellular to periplasm), no gene assigned.
- Calcium [extracellular space] <-> Calcium [periplasm]. Calcium (Ca+2) transport via diffusion (extracellular to periplasm) (EC 3.6.3.8), no gene assigned.
- Cadmium [extracellular space] <-> Cadmium [periplasm]. Cadmium (Cd+2) transport via diffusion (extracellular to periplasm), no gene assigned.
- Cys-Gly [extracellular space] <-> Cys-Gly [periplasm]. L-Cysteinylglycine transport via diffusion (extracellular to periplasm), no gene assigned.
- Choline [extracellular space] <-> Choline [periplasm]. Choline transport via diffusion (extracellular to periplasm), no gene assigned.
- Cellobiose [extracellular space] <-> Cellobiose [periplasm]. Cellobiose transport transport via diffusion extracellular to periplasm, encoded by WP_009155182.1.
- Cellobiose [periplasm] -> Cellobiose [cytosol]. Cellobiose transport via permease, no gene assigned.
- Chloride [extracellular space] <-> Chloride [periplasm]. Chloride (Cl-1) transport via diffusion (extracellular to periplasm), no gene assigned.
- Co2+ [extracellular space] <-> Co2+ [periplasm]. Cobalt (Co+2) transport via diffusion (extracellular to periplasm), no gene assigned.
- D-Alanine [extracellular space] <-> D-Alanine [periplasm]. D-Alanine transport via diffusion (extracellular to periplasm), no gene assigned.
- D Arabinose [extracellular space] <-> D Arabinose [periplasm]. D-arabinose transport via diffusion (extracellular to periplasm), encoded by WP_009155182.1.
- Decanoate (n-C10:0) [extracellular space] <-> Decanoate (n-C10:0) [periplasm]. Decanoate transport via diffusion (extracellular to periplasm), no gene assigned.
- D-Galactose [extracellular space] <-> D-Galactose [periplasm]. D-galactose transport via diffusion (extracellular to periplasm), no gene assigned.
- D-Glucuronate [extracellular space] <-> D-Glucuronate [periplasm]. D-glucuronat transport via diffusion (extracellular to periplasm), no gene assigned.
- Reduced glutathione [extracellular space] <-> Reduced glutathione [periplasm]. Glutathione transport via diffusion (extracellular to periplasm), no gene assigned.
- H2O [extracellular space] <-> H2O [periplasm]. H2O transport via diffusion (extracellular to periplasm), spontaneous (no gene).
- L-Histidine [extracellular space] <-> L-Histidine [periplasm]. L-histidine transport via diffusion (extracellular to periplasm), no gene assigned.
- L-Isoleucine [extracellular space] <-> L-Isoleucine [periplasm]. L-isoleucine transport via diffusion (extracellular to periplasm), no gene assigned.
- Myo-Inositol [extracellular space] <-> Myo-Inositol [periplasm]. Inositol transport via diffusion (extracellular to periplasm), no gene assigned.
- L-Leucine [extracellular space] <-> L-Leucine [periplasm]. L-leucine transport via diffusion (extracellular to periplasm), no gene assigned.
- Magnesium [extracellular space] <-> Magnesium [periplasm]. Magnesium (Mg+2) transport via diffusion (extracellular to periplasm), no gene assigned.
- Ammonium [extracellular space] <-> Ammonium [periplasm]. Ammonia transport via diffusion (extracellular to periplasm), spontaneous (no gene).
- Octanoate (n-C8:0) [extracellular space] <-> Octanoate (n-C8:0) [periplasm]. Octanoate transport via diffusion (extracellular to periplasm), no gene assigned.
- Phosphate [extracellular space] <-> Phosphate [periplasm]. Phosphate transport via diffusion (extracellular to periplasm), no gene assigned.
- Propionate (n-C3:0) [extracellular space] <-> Propionate (n-C3:0) [periplasm]. Propionate transport via diffusion, no gene assigned.
- L-Prolinylglycine [extracellular space] <-> L-Prolinylglycine [periplasm]. L-Prolinylglycine transport via diffusion (extracellular to periplasm), no gene assigned.
- L-Proline [extracellular space] <-> L-Proline [periplasm]. L-proline transport via diffusion (extracellular to periplasm), no gene assigned.
- Putrescine [extracellular space] <-> Putrescine [periplasm]. Putrescine transport via diffusion (extracellular to periplasm), no gene assigned.
- D-Ribose [extracellular space] <-> D-Ribose [periplasm]. Ribose transport via diffusion (extracellular to periplasm), no gene assigned.
- Salicin [extracellular space] <-> Salicin [periplasm]. Salicin transport transport via diffusion extracellular to periplasm, encoded by WP_009155182.1.
- Shikimate [extracellular space] <-> Shikimate [periplasm]. Shikimate transport via diffusion (extracellular to periplasm), no gene assigned.
- D-tartrate [extracellular space] <-> D-tartrate [periplasm]. D-tartrate transport via diffusion (extracellular to periplasm), no gene assigned.
- L-Threonine [extracellular space] <-> L-Threonine [periplasm]. L-threonine transport via diffusion (extracellular to periplasm), no gene assigned.
- Uracil [extracellular space] <-> Uracil [periplasm]. Uracil transport via diffusion (extracellular to periplasm), no gene assigned.
- L-Valine [extracellular space] <-> L-Valine [periplasm]. L-valine transport via diffusion (extracellular to periplasm), no gene assigned.

Subsystem: Transport, Outer Membrane Porin